Organism: Vibrio brasiliensis LMG 20546. Proteins placed by automatic annotation (unreviewed entries).

Sub-pathway: carbamoyl phosphate from L-arginine
Step 1 of 2: arginine deiminase (EC 3.5.3.6). Genes: arcA (VIBR0546_14857, E8LRB1), arcA (VIBR0546_19257, E8LTP2)
  L-arginine + H2O = L-citrulline + NH4(+) [RHEA:19597]

Pathway: L-arginine degradation via ADI pathway (amino-acid degradation) in Vibrio brasiliensis LMG 20546.
